Pathway: Polycomb repressive complex - Diprion similis
KEGG pathway dsm03083
Organism: Diprion similis (Eukaryotes > Animals > Insects > Hymenoptera)
Genes are placed on KEGG's reference pathway by orthology. The organism may not use every step.
Class: Genetic Information Processing > Chromosome

## Genes
* E(z) (124404333): histone-lysine N-methyltransferase E(z) isoform X1 [K11430; EC 2.1.1.356]
* 124407982: polycomb protein eed-B-like [K11462]
* Su(z)12 (124414722): polycomb protein suz12-B isoform X1 [K11463]
* Caf1-55 (124412509): chromatin assembly factor 1 p55 subunit [K10752]
* calypso (124411832): ubiquitin carboxyl-terminal hydrolase calypso [K08588; EC 3.4.19.12]
* sxc (124416734): UDP-N-acetylglucosamine--peptide N-acetylglucosaminyltransferase 110 kDa subunit isoform X1 [K09667; EC 2.4.1.255]
* Hcf (124411625): host cell factor isoform X1 [K14966]
* 124409451: transcriptional repressor protein YY1-like isoform X1 [K09201]
* FoxK (124405239): forkhead box protein K1 [K09404]
* Sce (124404297): E3 ubiquitin-protein ligase RING1-like isoform X1 [K10695; EC 2.3.2.27]
* 124409535: E3 ubiquitin-protein ligase RING1-like [K10695; EC 2.3.2.27]
* Scm (124408460): polycomb protein Scm [K11461]
* Sfmbt (124406711): polycomb protein Sfmbt [K26269]
* aurB (124408770): aurora kinase [K11479; EC 2.7.11.1]
